L-leucine biosynthesis in Pyrolobus fumarii 1A

Class: Amino-acid biosynthesis. Proteins placed by automatic annotation (unreviewed entries).

Sub-pathway: L-leucine from 3-methyl-2-oxobutanoate
Step 2 of 4: 3-isopropylmalate dehydratase (EC 4.2.1.33). Genes: leuD (Pyrfu_1622, G0ECA9), leuC (Pyrfu_1886, G0ED61), leuD (Pyrfu_0744, G0EDC8), leuC (Pyrfu_0061, G0EE17)
  (2R,3S)-3-isopropylmalate = (2S)-2-isopropylmalate [RHEA:32287]
